A KEGG organism pathway
Organism: Agromyces soli (Prokaryotes > Bacteria > Actinomycetota > Agromyces)
Genes are placed on KEGG's reference pathway by orthology. The organism may not use every step.

## Reactions
  (6Z,9Z,12Z,15Z,18Z,21Z)-Tetracosahexaenoyl-CoA => (2E,6Z,9Z,12Z,15Z,18Z,21Z)-Tetracosaheptaenoyl-CoA. (6Z,9Z,12Z,15Z,18Z,21Z)-Tetracosahexaenoyl-CoA + Oxygen <=> (2E,6Z,9Z,12Z,15Z,18Z,21Z)-Tetracosaheptaenoyl-CoA + Hydrogen peroxide (R07934, EC 1.3.3.6). Catalysed by acyl-CoA oxidase: MTP13_08480.
  (6Z,9Z,12Z,15Z,18Z)-Tetracosapentaenoyl-CoA => (2E,6Z,9Z,12Z,15Z,18Z)-Tetracosahexaenoyl-CoA. (6Z,9Z,12Z,15Z,18Z)-Tetracosapentaenoyl-CoA + Oxygen <=> (2E,6Z,9Z,12Z,15Z,18Z)-Tetracosahexaenoyl-CoA + Hydrogen peroxide (R07950, EC 1.3.3.6). Catalysed by acyl-CoA oxidase: MTP13_08480.
  Palmitoyl-CoA => Hexadecanoic acid. Palmitoyl-CoA + H2O <=> CoA + Hexadecanoic acid (R01274, EC 3.1.2.20). Catalysed by acyl-CoA thioesterase II: MTP13_13110.

Name of this pathway: Biosynthesis of unsaturated fatty acids - Agromyces soli
KEGG pathway asoi01040
Class: Metabolism > Lipid metabolism
